IMP biosynthesis via salvage pathway in Prevotella denticola CRIS 18C-A

Class: Purine metabolism. Proteins placed by automatic annotation (unreviewed entries).

Sub-pathway: IMP from hypoxanthine
Step 1 of 1: hypoxanthine phosphoribosyltransferase (EC 2.4.2.8). Genes: hpt (HMPREF9303_2330, F0H3Z0)
  GMP + diphosphate = guanine + 5-phospho-alpha-D-ribose 1-diphosphate [RHEA:25424]
  IMP + diphosphate = hypoxanthine + 5-phospho-alpha-D-ribose 1-diphosphate [RHEA:17973]
